One subsystem of EMBL GEMs Legionella saoudiensis LH SWC, a genome-scale metabolic model of Legionella saoudiensis LH SWC: 3 reactions and 2 genes.
The model file names no subsystems; reactions are grouped by the subsystem or pathway that their identifiers have in BiGG, VMH, KEGG or MetaCyc, so a group may be only a fragment of its pathway.

reaction | equation | compartment | EC | gene rule | PMID
Glycine C acetyltransferase  irreversible | L-2-Amino-3-oxobutanoate + Coenzyme A → Acetyl-CoA + Glycine | cytosol | 2.3.1.37 | WP_058534562.1 | -
L-allo-Threonine Aldolase | L-Allo-threonine → Acetaldehyde + Glycine | cytosol | 4.1.2.5 | WP_058534577.1 | -
Threonine aldolase | L-Threonine → Acetaldehyde + Glycine | cytosol | 4.1.2.5 | WP_058534577.1 | -

Subsystem: Glycine, serine, alanine, and threonine metabolism